L-cysteine biosynthesis in Geodermatophilus obscurus DSM 43160

Class: Amino-acid biosynthesis. Proteins placed by automatic annotation (unreviewed entries).

Sub-pathway: L-cysteine from L-homocysteine and L-serine
Step 1 of 2: cystathionine beta-synthase (EC 4.2.1.22). Genes: Gobs_4209 (D2SFB7)
  L-homocysteine + L-serine = L,L-cystathionine + H2O [RHEA:10112]
